Phospholipid metabolism in Microbacterium schleiferi

Class: Lipid metabolism. Proteins placed by automatic annotation (unreviewed entries).

Other members. Genes: pgsA (IT882_04995, A0A7S8MZG0)
